Organism: Paenibacillus nanensis. Proteins placed by automatic annotation (unreviewed entries).

Member: tRNA (guanine(46)-N(7))-methyltransferase (EC 2.1.1.33). Genes: trmB (D3P08_11975, A0A3A1UYG7)
  guanosine(46) in tRNA + S-adenosyl-L-methionine = N(7)-methylguanosine(46) in tRNA + S-adenosyl-L-homocysteine [RHEA:42708]

Pathway: N(7)-methylguanine-tRNA biosynthesis (trna modification) in Paenibacillus nanensis.
